Pyrimidine metabolism - Acinetobacter lanii
KEGG pathway alj00240
Organism: Acinetobacter lanii (Prokaryotes > Bacteria > other Gammaproteobacteria > Acinetobacter)
Projected from a reference pathway through KEGG orthologs, so not all of it need apply to this organism.
Class: Metabolism > Nucleotide metabolism

Pyrimidine deoxyribonucleotide biosynthesis, UDP => dTTP (module M00938, complete in this genome):
1) UDP => dUDP. dUDP + Thioredoxin disulfide + H2O <=> Thioredoxin + UDP (R02018, EC 1.17.4.1). Catalysed by ribonucleoside-diphosphate reductase alpha chain: G8D99_03300; ribonucleoside-diphosphate reductase beta chain: G8D99_03295.
2) dUDP <=> dUTP. ATP + dUDP <=> ADP + dUTP (R02331, EC 2.7.4.6). Catalysed by nucleoside-diphosphate kinase: ndk (G8D99_02480).
3) dUTP => dUMP. dUTP + H2O <=> dUMP + Diphosphate (R02100, EC 3.6.1.23). Catalysed by dUTP diphosphatase: dut (G8D99_11835).
4) dUMP => dTMP. dUMP + 5,10-Methylenetetrahydrofolate <=> Dihydrofolate + dTMP (R02101, EC 2.1.1.45). Catalysed by thymidylate synthase: thyA (G8D99_13040).
5) dTMP => dTDP. ATP + dTMP <=> ADP + dTDP (R02094, EC 2.7.4.9). Catalysed by dTMP kinase: G8D99_10060.
6) dTDP <=> dTTP. ATP + dTDP <=> ADP + dTTP (R02093, EC 2.7.4.6). Catalysed by nucleoside-diphosphate kinase: ndk.

Pyrimidine ribonucleotide biosynthesis, UMP => UDP/UTP,CDP/CTP (module M00052, complete in this genome):
1) UMP <=> UDP. ATP + UMP <=> ADP + UDP (R00158, EC 2.7.4.22). Catalysed by uridylate kinase: pyrH (G8D99_07055).
2) UDP <=> UTP. ATP + UDP <=> ADP + UTP (R00156, EC 2.7.4.6). Catalysed by nucleoside-diphosphate kinase: ndk.
3) UTP => CTP. ATP + UTP + Ammonia <=> ADP + Orthophosphate + CTP (R00571, EC 6.3.4.2). Catalysed by CTP synthase: G8D99_06825. Alternatively: ATP + UTP + L-Glutamine + H2O <=> ADP + Orthophosphate + CTP + L-Glutamate (R00573, EC 6.3.4.2). Catalysed by CTP synthase: G8D99_06825.
4) CTP <=> CDP. ATP + CDP <=> ADP + CTP (R00570, EC 2.7.4.6). Catalysed by nucleoside-diphosphate kinase: ndk.

Deoxyribonucleotide biosynthesis, ADP/GDP/CDP/UDP => dATP/dGTP/dCTP/dUTP (module M00053, complete in this genome):
1) ADP => dADP. dADP + Thioredoxin disulfide + H2O <=> Thioredoxin + ADP (R02017, EC 1.17.4.1). Catalysed by ribonucleoside-diphosphate reductase alpha chain: G8D99_03300; ribonucleoside-diphosphate reductase beta chain: G8D99_03295.
2) dADP => dATP. ATP + dADP <=> ADP + dATP (R01137, EC 2.7.4.6). Catalysed by nucleoside-diphosphate kinase: ndk.
3) New starting compound: GDP => dGDP. dGDP + Thioredoxin disulfide + H2O <=> GDP + Thioredoxin (R02019, EC 1.17.4.1). Catalysed by ribonucleoside-diphosphate reductase alpha chain: G8D99_03300; ribonucleoside-diphosphate reductase beta chain: G8D99_03295.
4) dGDP => dGTP. ATP + dGDP <=> ADP + dGTP (R01857, EC 2.7.4.6). Catalysed by nucleoside-diphosphate kinase: ndk.
5) New starting compound: CDP => dCDP. dCDP + Thioredoxin disulfide + H2O <=> Thioredoxin + CDP (R02024, EC 1.17.4.1). Catalysed by ribonucleoside-diphosphate reductase alpha chain: G8D99_03300; ribonucleoside-diphosphate reductase beta chain: G8D99_03295.
6) dCDP <=> dCTP. ATP + dCDP <=> ADP + dCTP (R02326, EC 2.7.4.6). Catalysed by nucleoside-diphosphate kinase: ndk.
7) New starting compound: UDP => dUDP. Reaction R02018 (G8D99_03300, G8D99_03295), as in step 1 of module M00938.
8) dUDP <=> dUTP. Reaction R02331 (ndk), as in step 2 of module M00938.

De novo pyrimidine biosynthesis, glutamine (+ PRPP) => UMP (module M00051, partly present):
1) L-Glutamine => Carbamoyl phosphate. 2 ATP + L-Glutamine + HCO3- + H2O <=> 2 ADP + Orthophosphate + L-Glutamate + Carbamoyl phosphate (R00575, EC 6.3.5.5). Catalysed by carbamoyl-phosphate synthase large subunit: carB (G8D99_04125); carbamoyl-phosphate synthase small subunit: carA (G8D99_04130).
2) Carbamoyl phosphate => N-Carbamoyl-L-aspartate. Carbamoyl phosphate + L-Aspartate <=> Orthophosphate + N-Carbamoyl-L-aspartate (R01397, EC 2.1.3.2). Catalysed by aspartate carbamoyltransferase catalytic subunit: G8D99_05310.
3) N-Carbamoyl-L-aspartate <=> (S)-Dihydroorotate. (S)-Dihydroorotate + H2O <=> N-Carbamoyl-L-aspartate (R01993, EC 3.5.2.3). Catalysed by dihydroorotase: pyrC (G8D99_04605), G8D99_05315.
4) (S)-Dihydroorotate <=> Orotate. (S)-Dihydroorotate + Quinone <=> Orotate + Hydroquinone (R01868, EC 1.3.5.2). Catalysed by dihydroorotate dehydrogenase: G8D99_05415.
5) Orotate + 5-Phospho-alpha-D-ribose 1-diphosphate <=> Orotidine 5'-phosphate. Orotidine 5'-phosphate + Diphosphate <=> Orotate + 5-Phospho-alpha-D-ribose 1-diphosphate (R01870, EC 2.4.2.10). Catalysed by orotate phosphoribosyltransferase: pyrE (G8D99_00735).
6) Orotidine 5'-phosphate => UMP. Orotidine 5'-phosphate <=> UMP + CO2 (R00965, EC 4.1.1.23). Catalysed by orotidine-5'-phosphate decarboxylase: pyrF (G8D99_06105).

Further reactions:
* Uracil => (Z)-3-Ureidoacrylate peracid. Uracil + Reduced FMN + Oxygen <=> (Z)-3-Ureidoacrylate peracid + FMN (R09936, EC 1.14.99.46). Catalysed by flavin reductase: G8D99_10870.
* Uracil => UMP. UMP + Diphosphate <=> Uracil + 5-Phospho-alpha-D-ribose 1-diphosphate (R00966, EC 2.4.2.9). Catalysed by uracil phosphoribosyltransferase: upp (G8D99_03385).
* UMP => Uridine. UMP + H2O <=> Uridine + Orthophosphate (R00963, EC 3.1.3.5). Catalysed by 5'/3'-nucleotidase: surE (G8D99_05035).
* Uridine <=> Uracil. Uridine + Orthophosphate <=> Uracil + alpha-D-Ribose 1-phosphate (R01876, EC 2.4.2.2). Catalysed by purine/pyrimidine-nucleoside phosphorylase: G8D99_13960.
* dUMP => dUDP. ATP + dUMP <=> ADP + dUDP (R02098, EC 2.7.4.9). Catalysed by dTMP kinase: G8D99_10060.
* dUMP => Deoxyuridine. dUMP + H2O <=> Deoxyuridine + Orthophosphate (R02102, EC 3.1.3.5). Catalysed by 5'/3'-nucleotidase: surE.
* dTMP => Thymidine. dTMP + H2O <=> Thymidine + Orthophosphate (R01569, EC 3.1.3.5). Catalysed by 5'/3'-nucleotidase: surE.
* Thymidine <=> Thymine + 2-Deoxy-D-ribose 1-phosphate. Thymidine + Orthophosphate <=> Thymine + 2-Deoxy-D-ribose 1-phosphate (R01570, EC 2.4.2.2). Catalysed by purine/pyrimidine-nucleoside phosphorylase: G8D99_13960.
* dTTP => dTMP. dTTP + H2O <=> dTMP + Diphosphate (R11323, EC 3.6.1.9, 3.6.1.-). Catalysed by nucleoside triphosphate diphosphatase: mazG (G8D99_12745); nucleoside triphosphate pyrophosphatase: G8D99_03870.
* UTP => UMP. UTP + H2O <=> UMP + Diphosphate (R00662, EC 3.6.1.9, 3.6.1.-). Catalysed by nucleoside triphosphate diphosphatase: mazG; nucleoside triphosphate pyrophosphatase: G8D99_03870.
* CTP => CMP. CTP + H2O <=> CMP + Diphosphate (R00515, EC 3.6.1.9, 3.6.1.-). Catalysed by nucleoside triphosphate diphosphatase: mazG; nucleoside triphosphate pyrophosphatase: G8D99_03870.
* Cytosine => Uracil. Cytosine + H2O <=> Uracil + Ammonia (R00974, EC 3.5.4.1). Catalysed by cytosine/creatinine deaminase: codA (G8D99_10385).
* Cytosine <=> Cytidine. Cytidine + Orthophosphate <=> Cytosine + alpha-D-Ribose 1-phosphate (R02296, EC 2.4.2.2). Catalysed by purine/pyrimidine-nucleoside phosphorylase: G8D99_13960.
* CMP => Cytidine. CMP + H2O <=> Cytidine + Orthophosphate (R00511, EC 3.1.3.5). Catalysed by 5'/3'-nucleotidase: surE.
* CMP <=> CDP. ATP + CMP <=> ADP + CDP (R00512, EC 2.7.4.25). Catalysed by CMP/dCMP kinase: G8D99_06085.
* dCMP => Deoxycytidine. dCMP + H2O <=> Deoxycytidine + Orthophosphate (R01664, EC 3.1.3.5). Catalysed by 5'/3'-nucleotidase: surE.
* dCMP <=> dCDP. ATP + dCMP <=> ADP + dCDP (R01665, EC 2.7.4.25). Catalysed by CMP/dCMP kinase: G8D99_06085.
* 2'-Deoxy-5-hydroxymethylcytidine-5'-diphosphate => 2'-Deoxy-5-hydroxymethylcytidine-5'-triphosphate. 2'-Deoxy-5-hydroxymethylcytidine-5'-diphosphate + ATP <=> 2'-Deoxy-5-hydroxymethylcytidine-5'-triphosphate + ADP (R00139, EC 2.7.4.6). Catalysed by nucleoside-diphosphate kinase: ndk.
* dCTP => dUTP. dCTP + H2O <=> dUTP + Ammonia (R02325, EC 3.5.4.13). Catalysed by dCTP deaminase: G8D99_03545.
* 5-Methylcytosine => Thymine. 5-Methylcytosine + H2O <=> Thymine + Ammonia (R01411, EC 3.5.4.1). Catalysed by cytosine/creatinine deaminase: codA.
* 3'-UMP => Uridine. 3'-UMP + H2O <=> Uridine + Orthophosphate (R01877, EC 3.1.3.6). Catalysed by 5'/3'-nucleotidase: surE.
* 3'-CMP => Cytidine. 3'-CMP + H2O <=> Cytidine + Orthophosphate (R02370, EC 3.1.3.6). Catalysed by 5'/3'-nucleotidase: surE.

Modules complete in this genome:
* Pyrimidine ribonucleotide biosynthesis, UMP => UDP/UTP,CDP/CTP (M00052)
* Deoxyribonucleotide biosynthesis, ADP/GDP/CDP/UDP => dATP/dGTP/dCTP/dUTP (M00053)
* Pyrimidine deoxyribonucleotide biosynthesis, UDP => dTTP (M00938)
